Cellular respiration > oxidative phosphorylation > NADH dehydrogenase complex > non-core modules > alpha subcomplex > component NDUFA7
Beta vulgaris, MapMan bin assignment (PLAZA 5.0)

Identifier: 2.4.1.4.1.6
Parent bin: Cellular respiration > oxidative phosphorylation > NADH dehydrogenase complex > non-core modules > alpha subcomplex

Genes assigned to this bin (3):
- EL10Ac2g03144
- EL10Ac5g11896
- EL10Ac5g12104
